AMP biosynthesis via de novo pathway in Massilia oculi

Class: Purine metabolism. Proteins placed by automatic annotation (unreviewed entries).

Sub-pathway: AMP from IMP
Step 1 of 2: adenylosuccinate synthase (EC 6.3.4.4). Genes: purA (DIR46_21010, A0A2S2DNL0)
  IMP + L-aspartate + GTP = N(6)-(1,2-dicarboxyethyl)-AMP + GDP + phosphate + 2 H(+) [RHEA:15753]
Step 2 of 2: adenylosuccinate lyase (EC 4.3.2.2). Genes: DIR46_15460 (A0A2S2DJZ3)
  (2S)-2-[5-amino-1-(5-phospho-beta-D-ribosyl)imidazole-4-carboxamido]succinate = 5-amino-1-(5-phospho-beta-D-ribosyl)imidazole-4-carboxamide + fumarate [RHEA:23920]
  N(6)-(1,2-dicarboxyethyl)-AMP = fumarate + AMP [RHEA:16853]
